Pathway: Biosynthesis of ansamycins - Actinomarinicola tropica
KEGG pathway atq01051
Organism: Actinomarinicola tropica (Prokaryotes > Bacteria > Actinomycetota > Actinomarinicola)
Genes are placed on KEGG's reference pathway by orthology. The organism may not use every step.
Class: Metabolism > Metabolism of terpenoids and polyketides

Reactions
* Aminofructose 6-phosphate => Iminoerythrose 4-phosphate. Aminofructose 6-phosphate + D-Ribose 5-phosphate <=> Iminoerythrose 4-phosphate + Sedoheptulose 7-phosphate (R06590, EC 2.2.1.1). Catalysed by transketolase: tkt (GH723_09540).
* AminoDAHP => AminoDHQ. AminoDAHP <=> AminoDHQ + Orthophosphate (R06592). Catalysed by 5-deoxy-5-amino-3-dehydroquinate synthase: GH723_08705.
